A KEGG organism pathway
Organism: Kosmotoga olearia (Prokaryotes > Bacteria > Thermotogota > Kosmotoga)
Projected from a reference pathway through KEGG orthologs, so not all of it need apply to this organism.

Reaction sequence 1 (genes listed for only part of it)
(1) Cob(II)yrinate a,c diamide => Adenosyl cobyrinate a,c diamide. 2 ATP + 2 Cob(II)yrinate a,c diamide + [Reduced NADPH---hemoprotein reductase] <=> 2 Triphosphate + 2 Adenosyl cobyrinate a,c diamide + [Oxidized NADPH---hemoprotein reductase] (R12184, EC 2.5.1.17). Catalysed by cob(I)alamin adenosyltransferase: Kole_0446; cob(I)alamin adenosyltransferase: Kole_0599.
(2) Adenosyl cobyrinate a,c diamide => Adenosyl cobyrinate hexaamide. Reaction R05225. No gene is listed for this step.
(3) Adenosyl cobyrinate hexaamide => Adenosyl cobinamide. Reaction R07302. No gene is listed for this step.
(4) Adenosyl cobinamide => Adenosyl cobinamide phosphate. Adenosyl cobinamide + ATP <=> Adenosyl cobinamide phosphate + ADP (R05221, EC 2.7.1.156). Catalysed by adenosylcobinamide kinase / adenosylcobinamide-phosphate guanylyltransferase: Kole_0454. Alternatively: Adenosyl cobinamide + GTP <=> Adenosyl cobinamide phosphate + GDP (R06558, EC 2.7.1.156). Catalysed by adenosylcobinamide kinase / adenosylcobinamide-phosphate guanylyltransferase: Kole_0454.
(5) Adenosyl cobinamide phosphate => Adenosine-GDP-cobinamide. Adenosyl cobinamide phosphate + GTP <=> Adenosine-GDP-cobinamide + Diphosphate (R05222, EC 2.7.7.62). Catalysed by adenosylcobinamide kinase / adenosylcobinamide-phosphate guanylyltransferase: Kole_0454.
(6) New starting compound: Dimethylbenzimidazole => N1-(5-Phospho-alpha-D-ribosyl)-5,6-dimethylbenzimidazole. Nicotinate D-ribonucleotide + Dimethylbenzimidazole <=> Nicotinate + N1-(5-Phospho-alpha-D-ribosyl)-5,6-dimethylbenzimidazole + H+ (R04148, EC 2.4.2.21). Catalysed by nicotinate-nucleotide--dimethylbenzimidazole phosphoribosyltransferase: Kole_0453.
(7) N1-(5-Phospho-alpha-D-ribosyl)-5,6-dimethylbenzimidazole => alpha-Ribazole. Reaction R04594. No gene is listed for this step.
(8) Adenosine-GDP-cobinamide + alpha-Ribazole => Cobamide coenzyme. Cobamide coenzyme + GMP <=> Adenosine-GDP-cobinamide + alpha-Ribazole (R05223, EC 2.7.8.26). Catalysed by adenosylcobinamide-GDP ribazoletransferase: Kole_0456.

Further reactions
* Protoporphyrinogen IX => Protoporphyrin. Protoporphyrinogen IX + 3 Quinone <=> Protoporphyrin + 3 Hydroquinone (R09489, EC 1.3.5.3). Catalysed by menaquinone-dependent protoporphyrinogen oxidase: Kole_0641.
* 12,18-Didecarboxysiroheme <=> Fe-coproporphyrin III (R12001). Catalysed by Fe-coproporphyrin III synthase: Kole_1050.
* Cob(I)yrinate a,c diamide => Adenosyl cobyrinate a,c diamide. Cob(I)yrinate a,c diamide + ATP <=> Adenosyl cobyrinate a,c diamide + Triphosphate (R05220, EC 2.5.1.17). Catalysed by cob(I)alamin adenosyltransferase: Kole_0446; cob(I)alamin adenosyltransferase: Kole_0599.
* Cob(I)alamin => Cobamide coenzyme. ATP + Cob(I)alamin <=> Triphosphate + Cobamide coenzyme (R01492, EC 2.5.1.17). Catalysed by cob(I)alamin adenosyltransferase: Kole_0446; cob(I)alamin adenosyltransferase: Kole_0599.
* Cobinamide => Adenosyl cobinamide. ATP + Cobinamide <=> Triphosphate + Adenosyl cobinamide (R07268, EC 2.5.1.17). Catalysed by cob(I)alamin adenosyltransferase: Kole_0446; cob(I)alamin adenosyltransferase: Kole_0599.

The pathway described above: Porphyrin metabolism - Kosmotoga olearia
KEGG pathway kol00860
Class: Metabolism > Metabolism of cofactors and vitamins

Porphyrins are a group of chemical compounds with the backbone ring structure consisting of four linked pyrrole units. Metal complexes of porphyrins, as well as those of corrinoids with the one-carbon shorter ring structure, play important biological roles. They include iron-containing heme, magnesium-containing chlorophyll, nickel-containing coenzyme F430 and cobalt-containing cobamide (such as vitamin B12 coenzyme) as shown in this map.
